Organism: Streptomyces monashensis. Proteins placed by automatic annotation (unreviewed entries).

Sub-pathway: L-seryl-tRNA(Sec) from L-serine and tRNA(Sec)
Step 1 of 1: serine--tRNA ligase (EC 6.1.1.11). Genes: serS (BIV23_11010, A0A1S2QJL8)
  tRNA(Ser) + L-serine + ATP = L-seryl-tRNA(Ser) + AMP + diphosphate + H(+) [RHEA:12292]
  tRNA(Sec) + L-serine + ATP = L-seryl-tRNA(Sec) + AMP + diphosphate + H(+) [RHEA:42580]

Pathway: selenocysteinyl-tRNA(Sec) biosynthesis (aminoacyl-trna biosynthesis) in Streptomyces monashensis.
